Glycogen biosynthesis in Rhizobium pisi

Class: Glycan biosynthesis. Proteins placed by automatic annotation (unreviewed entries).

Member: glucose-1-phosphate adenylyltransferase (EC 2.7.7.27). Genes: glgC (FHS26_005334, A0A427ME20)
  alpha-D-glucose 1-phosphate + ATP + H(+) = ADP-alpha-D-glucose + diphosphate [RHEA:12120]
Member: starch synthase (EC 2.4.1.21). Genes: glgA (FHS26_005335, A0A427MDY0)
  [(1->4)-alpha-D-glucosyl](n) + ADP-alpha-D-glucose = [(1->4)-alpha-D-glucosyl](n+1) + ADP + H(+) [RHEA:18189]
Other members. Genes: glgB (FHS26_005333, A0A427MDX0), glgB (FHS26_003257, A0A427N384)
